Organism: Sulfitobacter marinus. Proteins placed by automatic annotation (unreviewed entries).

Sub-pathway: CO(2) and NH(3) from urea (urease route)
Step 1 of 1: urease (EC 3.5.1.5). Genes: ureA (SAMN04488040_2924, A0A1I6UX99), ureB (SAMN04488040_2926, A0A1I6UXD6), ureC (SAMN04488040_2927, A0A1I6UXP9)
  urea + 2 H2O + H(+) = hydrogencarbonate + 2 NH4(+) [RHEA:20557]

Pathway: urea degradation (nitrogen metabolism) in Sulfitobacter marinus.
